Lipoprotein biosynthesis (signal peptide cleavage) in Rhodoblastus acidophilus

Class: Protein modification. Proteins placed by automatic annotation (unreviewed entries).

Other members. Genes: lspA (SAMN06265338_10531, A0A212RKC7)
